A KEGG organism pathway
Organism: Parapusillimonas sp. JC17 (Prokaryotes > Bacteria > Betaproteobacteria > Parapusillimonas)
Derived from the reference map by orthology, which does not show that the pathway is active here.
Only part of this genome's gene assignments is listed here.

Genes
nth (ACSBPU_14675): endonuclease III [K10773; EC 3.2.2.-, 4.2.99.18]

The pathway described above: Base excision repair - Parapusillimonas sp. JC17
KEGG pathway pajc03410
Class: Genetic Information Processing > Replication and repair

Base excision repair (BER) is the predominant DNA damage repair pathway for the processing of small base lesions, derived from oxidation and alkylation damages. BER is normally defined as DNA repair initiated by lesion-specific DNA glycosylases and completed by either of the two sub-pathways: short-patch BER where only one nucleotide is replaced and long-patch BER where 2-13 nucleotides are replaced. Each sub-pathway of BER relies on the formation of protein complexes that assemble at the site of the DNA lesion and facilitate repair in a coordinated fashion. This process of complex formation appears to provide an increase in specificity and efficiency to the BER pathway, thereby facilitating the maintenance of genome integrity by preventing the accumulation of highly toxic repair intermediates.
